A KEGG organism pathway
Organism: Gulosibacter molinativorax (Prokaryotes > Bacteria > Actinomycetota > Gulosibacter)
Projected from a reference pathway through KEGG orthologs, so not all of it need apply to this organism.

Reaction sequence 1:
Step 1: D-Glucose 1-phosphate => dTDP-glucose. dTTP + D-Glucose 1-phosphate <=> Diphosphate + dTDP-glucose (R02328, EC 2.7.7.24). Catalysed by glucose-1-phosphate thymidylyltransferase: rmlA (GMOLON4_1732).
Step 2: dTDP-glucose => dTDP-4-oxo-6-deoxy-D-glucose. dTDP-glucose <=> dTDP-4-oxo-6-deoxy-D-glucose + H2O (R06513, EC 4.2.1.46). Catalysed by dTDP-glucose 4,6-dehydratase: rmlB (GMOLON4_1730).
Step 3: dTDP-4-oxo-6-deoxy-D-glucose <=> dTDP-4-dehydro-beta-L-rhamnose (R06514, EC 5.1.3.13). Catalysed by dTDP-4-dehydrorhamnose 3,5-epimerase/reductase: rfbC (GMOLON4_1731).
Step 4: dTDP-4-dehydro-beta-L-rhamnose => dTDP-L-rhamnose. dTDP-L-rhamnose + NADP+ <=> dTDP-4-dehydro-beta-L-rhamnose + NADPH + H+ (R02777, EC 1.1.1.133). Catalysed by dTDP-4-dehydrorhamnose 3,5-epimerase/reductase: rfbC.

Further reactions:
* D-Glucose 1-phosphate <=> D-Glucose 6-phosphate (R08639, EC 5.4.2.2). Catalysed by phosphoglucomutase: pgm (GMOLON4_2593).
* 1D-myo-Inositol 3-phosphate => myo-Inositol. 1D-myo-Inositol 3-phosphate + H2O <=> myo-Inositol + Orthophosphate (R01187, EC 3.1.3.25). Catalysed by myo-inositol-1(or 4)-monophosphatase: suhB (GMOLON4_2750).

This pathway is Streptomycin biosynthesis - Gulosibacter molinativorax.
KEGG pathway gmn00521
Class: Metabolism > Biosynthesis of other secondary metabolites

Streptomycin is an aminocyclitol-aminoglycoside antibiotic produced by Streptomyces griseus. Streptomycin consists of aminocyclitol (streptidine), 6-deoxyhexose (streptose), and N-methyl-L-glucosamine moieties, which are formed by independent biosynthetic pathways. All of the moieties are derived from D-glucose. The streptidine moiety is synthesized via myo-inositol, which is then oxidized at C-1 and transaminated to give scyllo-inosamine. After phosphorylation, the compound is transamidinated by arginine. The same procedure is repeated at the C-3 position. The streptose moiety is made from D-glucose via a dTDP-glucose pathway. The exact biosynthetic route for the N-methyl-L-glucosamine moiety is unknown, though the biosynthetic gene cluster have been proposed.

Modules complete in this genome:
* dTDP-L-Rha biosynthesis, Glc-1P => dTDP-L-Rha (M00793)
